MapMan bin: Multi-process regulation > Programmed Cell Death (PCD) system > regulatory protein (PDCD5)
Species: Beta vulgaris subsp. vulgaris
Database: MapMan bin assignment (MapMan store resource 534)
Identifier: 27.2.6
Parent bin: Multi-process regulation > Programmed Cell Death (PCD) system

Genes assigned to this bin (1):
- bv_002480_tdss
